Organism: Duganella aquatilis. Proteins placed by automatic annotation (unreviewed entries).

Sub-pathway: (S)-dihydroorotate from bicarbonate
Step 1 of 3: carbamoyl-phosphate synthase (glutamine-hydrolyzing) (EC 6.3.5.5); glutaminase (EC 3.5.1.2). Genes: carA (GJ698_21395, A0A844DCA7)
  hydrogencarbonate + L-glutamine + 2 ATP + H2O = carbamoyl phosphate + L-glutamate + 2 ADP + phosphate + 2 H(+) [RHEA:18633]
  L-glutamine + H2O = L-glutamate + NH4(+) [RHEA:15889]
Step 1 of 3: carbamoyl-phosphate synthase (glutamine-hydrolyzing) (EC 6.3.5.5); carbamoyl-phosphate synthase (ammonia) (EC 6.3.4.16). Genes: carB (GJ698_21400, A0A844D1F8)
  hydrogencarbonate + L-glutamine + 2 ATP + H2O = carbamoyl phosphate + L-glutamate + 2 ADP + phosphate + 2 H(+) [RHEA:18633]
  hydrogencarbonate + NH4(+) + 2 ATP = carbamoyl phosphate + 2 ADP + phosphate + 2 H(+) [RHEA:18029]
Step 2 of 3: aspartate carbamoyltransferase (EC 2.1.3.2). Genes: pyrB (GJ698_13900, A0A844DA67)
  carbamoyl phosphate + L-aspartate = N-carbamoyl-L-aspartate + phosphate + H(+) [RHEA:20013]
Step 3 of 3: dihydroorotase (EC 3.5.2.3). Genes: pyrC (GJ698_23205, A0A844DD07)
  (S)-dihydroorotate + H2O = N-carbamoyl-L-aspartate + H(+) [RHEA:24296]

Sub-pathway: orotate from (S)-dihydroorotate (quinone route)
Step 1 of 1: dihydroorotate dehydrogenase (quinone) (EC 1.3.5.2). Genes: pyrD (GJ698_03995, A0A844CWW1)
  (S)-dihydroorotate + a quinone = orotate + a quinol [RHEA:30187]

Sub-pathway: UMP from orotate
Step 1 of 2: orotate phosphoribosyltransferase (EC 2.4.2.10). Genes: pyrE (GJ698_24605, A0A844DAJ2)
  orotidine 5'-phosphate + diphosphate = orotate + 5-phospho-alpha-D-ribose 1-diphosphate [RHEA:10380]
Step 2 of 2: orotidine-5'-phosphate decarboxylase (EC 4.1.1.23). Genes: pyrF (GJ698_16015, A0A844DD51)
  orotidine 5'-phosphate + H(+) = UMP + CO2 [RHEA:11596]

Pathway: UMP biosynthesis via de novo pathway (pyrimidine metabolism) in Duganella aquatilis.
